A KEGG organism pathway
Organism: Solanum tuberosum (potato) (Eukaryotes > Plants > Eudicots > Nightshade family)
Projected from a reference pathway through KEGG orthologs, so not all of it need apply to this organism.

## Reaction sequence 1
Step 1: Uracil <=> 5,6-Dihydrouracil. 5,6-Dihydrouracil + NADP+ <=> Uracil + NADPH + H+ (R00978, EC 1.3.1.2). Catalysed by dihydropyrimidine dehydrogenase (NADP+): 102599024.
Step 2: 5,6-Dihydrouracil <=> 3-Ureidopropionate. 5,6-Dihydrouracil + H2O <=> 3-Ureidopropionate (R02269, EC 3.5.2.2). Catalysed by dihydropyrimidinase: 102588501.
Step 3: 3-Ureidopropionate => beta-Alanine. 3-Ureidopropionate + H2O <=> beta-Alanine + CO2 + Ammonia (R00905, EC 3.5.1.6). Catalysed by beta-ureidopropionase: 102603227.
Step 4: New starting compound: Thymine <=> (R)-5,6-Dihydrothymine. (R)-5,6-Dihydrothymine + NADP+ <=> Thymine + NADPH + H+ (R01415, EC 1.3.1.2). Catalysed by dihydropyrimidine dehydrogenase (NADP+): 102599024.
Step 5: (R)-5,6-Dihydrothymine <=> (R)-3-Ureidoisobutyrate. (R)-5,6-Dihydrothymine + H2O <=> (R)-3-Ureidoisobutyrate (R03055, EC 3.5.2.2). Catalysed by dihydropyrimidinase: 102588501.
Step 6: (R)-3-Ureidoisobutyrate => (R)-3-Amino-2-methylpropanoate. (R)-3-Ureidoisobutyrate + H2O <=> (R)-3-Amino-2-methylpropanoate + CO2 + Ammonia (R04666, EC 3.5.1.6). Catalysed by beta-ureidopropionase: 102603227.

## Reaction sequence 2
Step 1: UDP => dUDP. dUDP + Thioredoxin disulfide + H2O <=> Thioredoxin + UDP (R02018, EC 1.17.4.1). Catalysed by ribonucleoside-diphosphate reductase subunit M1: 102585367, 102602086; ribonucleoside-diphosphate reductase subunit M2: 102605798, 102601428.
Step 2: dUDP <=> dUTP. ATP + dUDP <=> ADP + dUTP (R02331, EC 2.7.4.6). Catalysed by nucleoside-diphosphate kinase: 102594235, 102604726, 102578209, NDPK1 (102577440), 102584638.
Step 3: dUTP => dUMP. dUTP + H2O <=> dUMP + Diphosphate (R02100, EC 3.6.1.23). Catalysed by dUTP diphosphatase: 102586441, 102604055, 102589306.
Step 4: dUMP => dTMP. dUMP + 5,10-Methylenetetrahydrofolate <=> Dihydrofolate + dTMP (R02101, EC 2.1.1.45). Catalysed by dihydrofolate reductase / thymidylate synthase: 102593228.
Step 5: dTMP => dTDP. ATP + dTMP <=> ADP + dTDP (R02094, EC 2.7.4.9). Catalysed by dTMP kinase: 102597929.
Step 6: dTDP <=> dTTP. ATP + dTDP <=> ADP + dTTP (R02093, EC 2.7.4.6). Catalysed by nucleoside-diphosphate kinase: 102594235, 102604726, 102578209, NDPK1, 102584638.

## Reaction sequence 3
Step 1: UMP <=> UDP. ATP + UMP <=> ADP + UDP (R00158, EC 2.7.4.14, 2.7.4.22). Catalysed by uridylate kinase: 102587515; UMP-CMP kinase: 102583881, 102603990.
Step 2: UDP <=> UTP. ATP + UDP <=> ADP + UTP (R00156, EC 2.7.4.6). Catalysed by nucleoside-diphosphate kinase: 102594235, 102604726, 102578209, NDPK1, 102584638.
Step 3: UTP => CTP. ATP + UTP + Ammonia <=> ADP + Orthophosphate + CTP (R00571, EC 6.3.4.2). Catalysed by CTP synthase: 102597065, 102578541, 102589647. Alternatively: ATP + UTP + L-Glutamine + H2O <=> ADP + Orthophosphate + CTP + L-Glutamate (R00573, EC 6.3.4.2). Catalysed by CTP synthase: 102597065, 102578541, 102589647.
Step 4: CTP <=> CDP. ATP + CDP <=> ADP + CTP (R00570, EC 2.7.4.6). Catalysed by nucleoside-diphosphate kinase: 102594235, 102604726, 102578209, NDPK1, 102584638.

## Reaction sequence 4
Step 1: ADP => dADP. dADP + Thioredoxin disulfide + H2O <=> Thioredoxin + ADP (R02017, EC 1.17.4.1). Catalysed by ribonucleoside-diphosphate reductase subunit M1: 102585367, 102602086; ribonucleoside-diphosphate reductase subunit M2: 102605798, 102601428.
Step 2: dADP => dATP. ATP + dADP <=> ADP + dATP (R01137, EC 2.7.4.6). Catalysed by nucleoside-diphosphate kinase: 102594235, 102604726, 102578209, NDPK1, 102584638.
Step 3: New starting compound: GDP => dGDP. dGDP + Thioredoxin disulfide + H2O <=> GDP + Thioredoxin (R02019, EC 1.17.4.1). Catalysed by ribonucleoside-diphosphate reductase subunit M1: 102585367, 102602086; ribonucleoside-diphosphate reductase subunit M2: 102605798, 102601428.
Step 4: dGDP => dGTP. ATP + dGDP <=> ADP + dGTP (R01857, EC 2.7.4.6). Catalysed by nucleoside-diphosphate kinase: 102594235, 102604726, 102578209, NDPK1, 102584638.
Step 5: New starting compound: CDP => dCDP. dCDP + Thioredoxin disulfide + H2O <=> Thioredoxin + CDP (R02024, EC 1.17.4.1). Catalysed by ribonucleoside-diphosphate reductase subunit M1: 102585367, 102602086; ribonucleoside-diphosphate reductase subunit M2: 102605798, 102601428.
Step 6: dCDP <=> dCTP. ATP + dCDP <=> ADP + dCTP (R02326, EC 2.7.4.6). Catalysed by nucleoside-diphosphate kinase: 102594235, 102604726, 102578209, NDPK1, 102584638.
Step 7: New starting compound: UDP => dUDP. Reaction R02018 (102585367, 102602086, 102605798, 102601428), as in step 1 of reaction sequence 2.
Step 8: dUDP <=> dUTP. Reaction R02331 (102594235, 102604726, 102578209, NDPK1, 102584638), as in step 2 of reaction sequence 2.

## Further reactions
  L-Glutamine => Carbamoyl phosphate. 2 ATP + L-Glutamine + HCO3- + H2O <=> 2 ADP + Orthophosphate + L-Glutamate + Carbamoyl phosphate (R00575, EC 6.3.5.5). Catalysed by carbamoyl-phosphate synthase large subunit: 102581397; carbamoyl-phosphate synthase small subunit: 102604705, 102589678.
  Carbamoyl phosphate => N-Carbamoyl-L-aspartate. Carbamoyl phosphate + L-Aspartate <=> Orthophosphate + N-Carbamoyl-L-aspartate (R01397, EC 2.1.3.2). Catalysed by aspartate carbamoyltransferase catalytic subunit: pyrB (102596994).
  N-Carbamoyl-L-aspartate <=> (S)-Dihydroorotate. (S)-Dihydroorotate + H2O <=> N-Carbamoyl-L-aspartate (R01993, EC 3.5.2.3). Catalysed by dihydroorotase: 102595472.
  (S)-Dihydroorotate <=> Orotate. (S)-Dihydroorotate + Quinone <=> Orotate + Hydroquinone (R01868, EC 1.3.5.2). Catalysed by dihydroorotate dehydrogenase: 102578881.
  Orotate + 5-Phospho-alpha-D-ribose 1-diphosphate <=> Orotidine 5'-phosphate. Orotidine 5'-phosphate + Diphosphate <=> Orotate + 5-Phospho-alpha-D-ribose 1-diphosphate (R01870, EC 2.4.2.10). Catalysed by uridine monophosphate synthetase: 102592981.
  Orotidine 5'-phosphate => UMP. Orotidine 5'-phosphate <=> UMP + CO2 (R00965, EC 4.1.1.23). Catalysed by uridine monophosphate synthetase: 102592981.
  Uracil => UMP. UMP + Diphosphate <=> Uracil + 5-Phospho-alpha-D-ribose 1-diphosphate (R00966, EC 2.4.2.9). Catalysed by uracil phosphoribosyltransferase: 102592632.
  UMP => Uridine. UMP + H2O <=> Uridine + Orthophosphate (R00963, EC 3.1.3.5). Catalysed by 5'/3'-nucleotidase: 102599953, 102600953, 102588933, 102581587, 102583687.
  Uridine => UMP. ATP + Uridine <=> ADP + UMP (R00964, EC 2.7.1.48). Catalysed by uridine kinase: 102604082, 102579344, 102601516, 102601704, 102604037, 102600036, 102596622.
  Uracil <=> Pseudouridine 5'-phosphate. Uracil + D-Ribose 5-phosphate <=> Pseudouridine 5'-phosphate + H2O (R01055, EC 4.2.1.70). Catalysed by pseudouridylate synthase: 102578459.
  Uridine => UMP. UTP + Uridine <=> UDP + UMP (R00967). Catalysed by uridine kinase: 102604082, 102579344, 102601516, 102601704, 102604037, 102600036, 102596622.
  Uridine => UMP. GTP + Uridine <=> GDP + UMP (R00968, EC 2.7.1.48). Catalysed by uridine kinase: 102604082, 102579344, 102601516, 102601704, 102604037, 102600036, 102596622.
  Uridine => UMP. ITP + Uridine <=> IDP + UMP (R00970). Catalysed by uridine kinase: 102604082, 102579344, 102601516, 102601704, 102604037, 102600036, 102596622.
  Uridine => Uracil. Uridine + H2O <=> Uracil + D-Ribose (R01080, EC 3.2.2.3). Catalysed by uridine nucleosidase: 102606026, 102585840.
  Uridine => UMP. dGTP + Uridine <=> dGDP + UMP (R01880). Catalysed by uridine kinase: 102604082, 102579344, 102601516, 102601704, 102604037, 102600036, 102596622.
  Uridine => UMP. dTTP + Uridine <=> dTDP + UMP (R02097). Catalysed by uridine kinase: 102604082, 102579344, 102601516, 102601704, 102604037, 102600036, 102596622.
  Uridine => UMP. dCTP + Uridine <=> dCDP + UMP (R02327). Catalysed by uridine kinase: 102604082, 102579344, 102601516, 102601704, 102604037, 102600036, 102596622.
  Uridine => UMP. dUTP + Uridine <=> dUDP + UMP (R02332). Catalysed by uridine kinase: 102604082, 102579344, 102601516, 102601704, 102604037, 102600036, 102596622.
  UDP => UMP. UDP + H2O <=> UMP + Orthophosphate (R00155, EC 3.6.1.5). Catalysed by apyrase: 102582098; apyrase: 102605146, 102601329, RROP1 (102577614), APY2 (102577836), 102590620, 102579107, 102590497.
  dUMP => dUDP. ATP + dUMP <=> ADP + dUDP (R02098, EC 2.7.4.9). Catalysed by dTMP kinase: 102597929.
  dUMP => Deoxyuridine. dUMP + H2O <=> Deoxyuridine + Orthophosphate (R02102, EC 3.1.3.5, 3.1.3.89). Catalysed by 5'/3'-nucleotidase: 102599953, 102600953, 102588933, 102581587, 102583687; 5'-deoxynucleotidase: 102594556, 102591421.
  Deoxyuridine => dUMP. ATP + Deoxyuridine <=> ADP + dUMP (R02099, EC 2.7.1.21). Catalysed by thymidine kinase: 102605312, 102591809, 102599438.
  dTMP => Thymidine. dTMP + H2O <=> Thymidine + Orthophosphate (R01569, EC 3.1.3.5, 3.1.3.89). Catalysed by 5'/3'-nucleotidase: 102599953, 102600953, 102588933, 102581587, 102583687; 5'-deoxynucleotidase: 102594556, 102591421.
  Thymidine => dTMP. ATP + Thymidine <=> ADP + dTMP (R01567, EC 2.7.1.21). Catalysed by thymidine kinase: 102605312, 102591809, 102599438.
  dTDP => dTMP. dTDP + H2O <=> dTMP + Orthophosphate (R02092, EC 3.6.1.5). Catalysed by apyrase: 102582098; apyrase: 102605146, 102601329, RROP1, APY2, 102590620, 102579107, 102590497.
  dTTP => dTDP. dTTP + H2O <=> dTDP + Orthophosphate (R02095, EC 3.6.1.5). Catalysed by apyrase: 102582098; apyrase: 102605146, 102601329, RROP1, APY2, 102590620, 102579107, 102590497.
  dTTP => dTMP. dTTP + H2O <=> dTMP + Diphosphate (R11323, EC 3.6.1.9). Catalysed by ectonucleotide pyrophosphatase/phosphodiesterase family member 1/3: 102593339.
  UTP => UDP. UTP + H2O <=> UDP + Orthophosphate (R00159, EC 3.6.1.5). Catalysed by apyrase: 102582098; apyrase: 102605146, 102601329, RROP1, APY2, 102590620, 102579107, 102590497.
  UTP => UMP. UTP + H2O <=> UMP + Diphosphate (R00662, EC 3.6.1.9). Catalysed by ectonucleotide pyrophosphatase/phosphodiesterase family member 1/3: 102593339.
  CTP => CMP. CTP + H2O <=> CMP + Diphosphate (R00515, EC 3.6.1.9). Catalysed by ectonucleotide pyrophosphatase/phosphodiesterase family member 1/3: 102593339.
  Cytidine => CMP. ATP + Cytidine <=> ADP + CMP (R00513, EC 2.7.1.48). Catalysed by uridine kinase: 102604082, 102579344, 102601516, 102601704, 102604037, 102600036, 102596622.
  CMP => Cytidine. CMP + H2O <=> Cytidine + Orthophosphate (R00511, EC 3.1.3.5, 3.1.3.91). Catalysed by 5'/3'-nucleotidase: 102599953, 102600953, 102588933, 102581587, 102583687; 7-methylguanosine nucleotidase: 102603608, 102604165.
  Cytidine => CMP. UTP + Cytidine <=> UDP + CMP (R00516). Catalysed by uridine kinase: 102604082, 102579344, 102601516, 102601704, 102604037, 102600036, 102596622.
  CMP <=> CDP. ATP + CMP <=> ADP + CDP (R00512, EC 2.7.4.14). Catalysed by UMP-CMP kinase: 102583881, 102603990.
  CDP => CMP. CDP + H2O <=> CMP + Orthophosphate (R00514, EC 3.6.1.5). Catalysed by apyrase: 102582098; apyrase: 102605146, 102601329, RROP1, APY2, 102590620, 102579107, 102590497.
  dCTP => dCMP. dCTP + H2O <=> dCMP + Diphosphate (R01668, EC 3.6.1.12). Catalysed by dCTP diphosphatase: 102589138, 102583324, 102581660, 102593064.
  dCMP => dUMP. dCMP + H2O <=> dUMP + Ammonia (R01663, EC 3.5.4.12). Catalysed by dCMP deaminase: 102583539.
  dCMP => Deoxycytidine. dCMP + H2O <=> Deoxycytidine + Orthophosphate (R01664, EC 3.1.3.5, 3.1.3.89). Catalysed by 5'/3'-nucleotidase: 102599953, 102600953, 102588933, 102581587, 102583687; 5'-deoxynucleotidase: 102594556, 102591421.
  dCMP <=> dCDP. ATP + dCMP <=> ADP + dCDP (R01665, EC 2.7.4.14). Catalysed by UMP-CMP kinase: 102583881, 102603990.
  2'-Deoxy-5-hydroxymethylcytidine-5'-diphosphate => 2'-Deoxy-5-hydroxymethylcytidine-5'-triphosphate. 2'-Deoxy-5-hydroxymethylcytidine-5'-diphosphate + ATP <=> 2'-Deoxy-5-hydroxymethylcytidine-5'-triphosphate + ADP (R00139, EC 2.7.4.6). Catalysed by nucleoside-diphosphate kinase: 102594235, 102604726, 102578209, NDPK1, 102584638.
  Deoxycytidine => Deoxyuridine. Deoxycytidine + H2O <=> Deoxyuridine + Ammonia (R02485, EC 3.5.4.5). Catalysed by cytidine deaminase: 102592443.
  Cytidine => CMP. GTP + Cytidine <=> GDP + CMP (R00517, EC 2.7.1.48). Catalysed by uridine kinase: 102604082, 102579344, 102601516, 102601704, 102604037, 102600036, 102596622.
  Cytidine => CMP. dATP + Cytidine <=> dADP + CMP (R01548). Catalysed by uridine kinase: 102604082, 102579344, 102601516, 102601704, 102604037, 102600036, 102596622.
  Cytidine => Uridine. Cytidine + H2O <=> Uridine + Ammonia (R01878, EC 3.5.4.5). Catalysed by cytidine deaminase: 102592443.
  Cytidine => CMP. dGTP + Cytidine <=> dGDP + CMP (R02091). Catalysed by uridine kinase: 102604082, 102579344, 102601516, 102601704, 102604037, 102600036, 102596622.
  Cytidine => CMP. dCTP + Cytidine <=> dCDP + CMP (R02371). Catalysed by uridine kinase: 102604082, 102579344, 102601516, 102601704, 102604037, 102600036, 102596622.
  Cytidine => CMP. dUTP + Cytidine <=> dUDP + CMP (R02372). Catalysed by uridine kinase: 102604082, 102579344, 102601516, 102601704, 102604037, 102600036, 102596622.
  CTP => CDP. CTP + H2O <=> CDP + Orthophosphate (R00569, EC 3.6.1.5). Catalysed by apyrase: 102582098; apyrase: 102605146, 102601329, RROP1, APY2, 102590620, 102579107, 102590497.
  P1,P4-Bis(5'-uridyl) tetraphosphate => UTP. P1,P4-Bis(5'-uridyl) tetraphosphate + H2O <=> UTP + UMP (R00969, EC 3.6.1.17). Catalysed by bis(5'-nucleosidyl)-tetraphosphatase: 102584046.
  3'-UMP => Uridine. 3'-UMP + H2O <=> Uridine + Orthophosphate (R01877, EC 3.1.3.6). Catalysed by 5'/3'-nucleotidase: 102599953, 102600953, 102588933, 102581587, 102583687.
  3'-CMP => Cytidine. 3'-CMP + H2O <=> Cytidine + Orthophosphate (R02370, EC 3.1.3.6). Catalysed by 5'/3'-nucleotidase: 102599953, 102600953, 102588933, 102581587, 102583687.

## Compounds on the reference map, across all species
UDP; DNA; RNA; CMP; CTP; L-Glutamine; UTP; Urea; beta-Alanine; UMP; Uracil; CDP; 5-Phospho-alpha-D-ribose 1-diphosphate; Carbamoyl phosphate; Thymine; Thymidine; 3-Oxopropanoate; dCMP; Orotate; Uridine; (S)-Dihydroorotate; dTDP; dTMP; dUMP; Cytosine; Malonate; 5,6-Dihydrouracil; N-Carbamoyl-L-aspartate; dCTP; dTTP; dUTP; Cytidine; Deoxyuridine; 2-Deoxy-D-ribose 1-phosphate; dCDP; Barbiturate; Deoxycytidine; 3',5'-Cyclic CMP; 3-Hydroxypropanoate; Orotidine 5'-phosphate; Pseudouridine 5'-phosphate; (R)-3-Amino-2-methylpropanoate; dUDP; 3'-UMP; Carbamate; Pseudouridine; Methylmalonate; 2',3'-Cyclic CMP; 2',3'-Cyclic UMP; 5-Methylcytosine; 3-Ureidopropionate; 5-Hydroxymethyldeoxycytidylate; 5-Methylbarbiturate; 3'-CMP; P1,P4-Bis(5'-uridyl) tetraphosphate; 2'-Deoxy-5-hydroxymethylcytidine-5'-diphosphate; 2'-Deoxy-5-hydroxymethylcytidine-5'-triphosphate; 3-Oxo-3-ureidopropanoate; (Z)-3-Ureidoacrylate peracid; (Z)-3-Peroxyaminoacrylate; Aminoacrylate; Ureidoacrylate; 3-Oxo-3-ureidoisobutyrate; (R)-5,6-Dihydrothymine; (R)-3-Ureidoisobutyrate; 3',5'-Cyclic UMP

Name of this pathway: Pyrimidine metabolism - Solanum tuberosum (potato)
KEGG pathway sot00240
Class: Metabolism > Nucleotide metabolism

## Modules complete in this genome
  Pyrimidine degradation, uracil => beta-alanine, thymine => 3-aminoisobutanoate (M00046)
  Pyrimidine ribonucleotide biosynthesis, UMP => UDP/UTP,CDP/CTP (M00052)
  Deoxyribonucleotide biosynthesis, ADP/GDP/CDP/UDP => dATP/dGTP/dCTP/dUTP (M00053)
  Pyrimidine deoxyribonucleotide biosynthesis, UDP => dTTP (M00938)

## Related pathways
  Pentose phosphate pathway; Arginine biosynthesis; Alanine, aspartate and glutamate metabolism; Valine, leucine and isoleucine degradation; beta-Alanine metabolism
